Organism: Canis familiaris

Inferred computationally, by protein orthology, from the curated human pathway; names of forms and residue numbers follow that pathway's proteins.

Steps (the source gives no order):

Reaction 1: GDE1 hydrolyzes GroPIns
GroPIns + H2O -> Ins + G3P
Location: cytosol
Catalyst: GDE1 [plasma membrane], glycerophosphoinositol glycerophosphodiesterase activity (EC 3.1.4.44)
Where:
  GroPIns = 1-(sn-glycero-3-O-phosphonato)-1D-myo-inositol
  Ins = myo-inositol
  G3P = sn-glycerol 3-phosphate(2-)
PMID: 16472945, 12576545, 10760272

Reaction 2: ENPP6 hydrolyzes lysophosphatidylcholine
lysophosphatidylcholine [plasma membrane] + H2O [extracellular region] -> ChoP [extracellular region] + MAG [extracellular region]
Catalyst: ENPP6 [plasma membrane], glycerophosphocholine cholinephosphodiesterase activity (EC 3.1.4.38)
Where:
  ChoP = phosphocholine
  MAG = monoacylglycerol
PMID: 15788404

Reaction 3: PNPLA6 hydrolyzes LysoPtdCho
LysoPtdCho [endoplasmic reticulum membrane] + H2O [cytosol] -> GPCho [cytosol] + LCFA(-) [endoplasmic reticulum membrane]
Catalyst: PNPLA6 [endoplasmic reticulum membrane], phosphatidylcholine lysophospholipase A1 activity (EC 3.1.1.5)
Where:
  LysoPtdCho = 1-O-acyl-sn-glycero-3-phosphocholine
  GPCho = choline alfoscerate
  LCFA(-) = long-chain fatty acid anion
PMID: 12514188, 17015841, 15044461

Members (3): ENPP6, GDE1, PNPLA6

These steps make up the pathway: Glycerophospholipid catabolism
Reactome R-CFA-6814848; GO: glycerophospholipid catabolic process (GO:0046475)

Parent pathway: PI Metabolism

PMID: 24373430, 17928589